MapMan bin: Cell division > cell cycle organisation > sister chromatid separation
Species: Zea mays
Database: MapMan bin assignment (MapMan store resource 537)
Identifier: 13.2.5
Parent bin: Cell division > cell cycle organisation
Child terms with annotated genes: Cell division > cell cycle organisation > sister chromatid separation > cohesin regulator complex (7); Cell division > cell cycle organisation > sister chromatid separation > cohesin loading (5); Cell division > cell cycle organisation > sister chromatid separation > cohesin establishment (23); Cell division > cell cycle organisation > sister chromatid separation > cohesin dissociation (3); Cell division > cell cycle organisation > sister chromatid separation > spindle assembly checkpoint machinery (10); Cell division > cell cycle organisation > sister chromatid separation > meiosis II spindle orientation (2)

Cell division > cell cycle organisation > sister chromatid separation > cohesin regulator complex (7):
LOC100272324, LOC100304299, LOC100383357, LOC103630807, LOC103648187, LOC732730, Zm00001d039133

Cell division > cell cycle organisation > sister chromatid separation > cohesin loading (5):
LOC100192084, LOC103631880, LOC103638924, LOC103648287, Zm00001d033293

Cell division > cell cycle organisation > sister chromatid separation > cohesin establishment (23):
- LOC103631807 (wings apart-like protein 1)
- LOC100280348 (uncharacterized LOC100280348)
- LOC103655184 (wings apart-like protein 1)
- LOC100383153 (uncharacterized LOC100383153)
- LOC103626501 (wings apart-like protein 1)
- LOC103648542 (protein CHROMOSOME TRANSMISSION FIDELITY 7)
- LOC103655249 (wings apart-like protein 1)
- Zm00001d044687
- Zm00001d050338
- Zm00001d013935
- LOC103643407 (uncharacterized LOC103643407)
- Zm00001d026450
- LOC103650955 (sister chromatid cohesion protein PDS5 homolog A)
- LOC103646265 (protein CHROMOSOME TRANSMISSION FIDELITY 7)
- LOC103638287 (sister chromatid cohesion protein PDS5 homolog B)
- Zm00001d036693
- Zm00001d014582
- LOC103634829 (wings apart-like protein 1)
- LOC103631385 (sister chromatid cohesion protein PDS5 homolog A)
- LOC103646255 (titin homolog)
- Zm00001d053970
- LOC103641817 (enolase-phosphatase E1)
- LOC103653756 (uncharacterized LOC103653756)

Cell division > cell cycle organisation > sister chromatid separation > cohesin dissociation (3):
LOC100284141, LOC103654220, LOC606461

Cell division > cell cycle organisation > sister chromatid separation > spindle assembly checkpoint machinery (10):
- LOC100193966 (Mitotic spindle checkpoint protein BUBR1)
- LOC100194273 (Mitotic checkpoint serine/threonine-protein kinase BUB1)
- LOC100277636 (Mitotic spindle checkpoint protein MAD2)
- LOC100281713 (uncharacterized LOC100281713)
- LOC100283863 (uncharacterized LOC100283863)
- LOC100285392 (uncharacterized LOC100285392)
- LOC103639335 (P-loop containing nucleoside triphosphate hydrolase superfamily protein)
- LOC103640678 (probable inactive serine/threonine-protein kinase bub1)
- LOC103643870 (serine/threonine-protein kinase MPS1)
- LOC542621 (cell cycle checkpoint protein MAD2 homolog)

Cell division > cell cycle organisation > sister chromatid separation > meiosis II spindle orientation (2):
LOC100191773 LOC100193703
